Citrate cycle (TCA cycle) - Pseudomonas synxantha LBUM223
KEGG pathway pfb00020
Organism: Pseudomonas synxantha LBUM223 (Prokaryotes > Bacteria > other Gammaproteobacteria > Pseudomonas)
Derived from the reference map by orthology, which does not show that the pathway is active here.
Class: Metabolism > Carbohydrate metabolism

Citrate cycle (TCA cycle, Krebs cycle) (module M00009, complete in this genome):
1) Acetyl-CoA + Oxaloacetate <=> Citrate. Citrate + CoA <=> Acetyl-CoA + H2O + Oxaloacetate (R00351, EC 2.3.3.1, 2.3.3.5). Catalysed by citrate synthase: VO64_1472; 2-methylcitrate synthase: VO64_4908.
2) Citrate <=> Isocitrate. Citrate <=> cis-Aconitate + H2O (R01325, EC 4.2.1.3). Catalysed by aconitate hydratase 2 / 2-methylisocitrate dehydratase: VO64_0600; aconitate hydratase A / 2-methylisocitrate dehydratase: VO64_4683. Then: Isocitrate <=> cis-Aconitate + H2O (R01900, EC 4.2.1.3). Catalysed by aconitate hydratase 2 / 2-methylisocitrate dehydratase: VO64_0600; aconitate hydratase A / 2-methylisocitrate dehydratase: VO64_4683. Alternatively: Citrate <=> Isocitrate (R01324, EC 4.2.1.3). Catalysed by aconitate hydratase 2 / 2-methylisocitrate dehydratase: VO64_0600; aconitate hydratase A / 2-methylisocitrate dehydratase: VO64_4683.
3) Isocitrate => 2-Oxoglutarate. Isocitrate + NADP+ <=> Oxalosuccinate + NADPH + H+ (R01899, EC 1.1.1.42). Catalysed by isocitrate dehydrogenase: VO64_0898, VO64_0899. Then: Oxalosuccinate <=> 2-Oxoglutarate + CO2 (R00268, EC 1.1.1.42). Catalysed by isocitrate dehydrogenase: VO64_0898, VO64_0899. Alternatively: Isocitrate + NADP+ <=> 2-Oxoglutarate + CO2 + NADPH + H+ (R00267, EC 1.1.1.42). Catalysed by isocitrate dehydrogenase: VO64_0898, VO64_0899.
4) 2-Oxoglutarate + Enzyme N6-(lipoyl)lysine => [Dihydrolipoyllysine-residue succinyltransferase] S-succinyldihydrolipoyllysine. 2-Oxoglutarate + Thiamin diphosphate <=> 3-Carboxy-1-hydroxypropyl-ThPP + CO2 (R00621, EC 1.2.4.2). Catalysed by 2-oxoglutarate dehydrogenase E1 component: VO64_1467. Then: 3-Carboxy-1-hydroxypropyl-ThPP + Enzyme N6-(lipoyl)lysine <=> [Dihydrolipoyllysine-residue succinyltransferase] S-succinyldihydrolipoyllysine + Thiamin diphosphate (R03316, EC 1.2.4.2). Catalysed by 2-oxoglutarate dehydrogenase E1 component: VO64_1467. Alternatively: 2-Oxoglutarate + Enzyme N6-(lipoyl)lysine <=> [Dihydrolipoyllysine-residue succinyltransferase] S-succinyldihydrolipoyllysine + CO2 (R01700, EC 1.2.4.2). Catalysed by 2-oxoglutarate dehydrogenase E1 component: VO64_1467.
5) [Dihydrolipoyllysine-residue succinyltransferase] S-succinyldihydrolipoyllysine <=> Succinyl-CoA + Enzyme N6-(dihydrolipoyl)lysine. Succinyl-CoA + Enzyme N6-(dihydrolipoyl)lysine <=> CoA + [Dihydrolipoyllysine-residue succinyltransferase] S-succinyldihydrolipoyllysine (R02570, EC 2.3.1.61). Catalysed by 2-oxoglutarate dehydrogenase E2 component (dihydrolipoamide succinyltransferase): VO64_1466.
6) Enzyme N6-(dihydrolipoyl)lysine <=> Enzyme N6-(lipoyl)lysine. Enzyme N6-(dihydrolipoyl)lysine + NAD+ <=> Enzyme N6-(lipoyl)lysine + NADH + H+ (R07618, EC 1.8.1.4). Catalysed by dihydrolipoyl dehydrogenase: VO64_1048, VO64_1465.
7) Succinyl-CoA <=> Succinate. ATP + Succinate + CoA <=> ADP + Orthophosphate + Succinyl-CoA (R00405, EC 6.2.1.5). Catalysed by succinyl-CoA synthetase alpha subunit: VO64_1463; succinyl-CoA synthetase beta subunit: VO64_1464. Alternatively: Succinyl-CoA + Acetate <=> Acetyl-CoA + Succinate (R10343, EC 2.8.3.18). Catalysed by succinyl-CoA:acetate CoA-transferase: VO64_3158.
8) Succinate <=> Fumarate. Quinone + Succinate <=> Hydroquinone + Fumarate (R02164, EC 1.3.5.1). Catalysed by succinate dehydrogenase flavoprotein subunit: VO64_1469; succinate dehydrogenase iron-sulfur subunit: VO64_1468; succinate dehydrogenase cytochrome b subunit: VO64_1471; succinate dehydrogenase membrane anchor subunit: VO64_1470.
9) Fumarate <=> (S)-Malate. (S)-Malate <=> Fumarate + H2O (R01082, EC 4.2.1.2). Catalysed by fumarate hydratase, class I: VO64_1828; fumarate hydratase, class II: VO64_3956, VO64_5225.
10) (S)-Malate => Oxaloacetate. (S)-Malate + Quinone <=> Oxaloacetate + Hydroquinone (R00361, EC 1.1.5.4). Catalysed by malate dehydrogenase (quinone): VO64_3986, VO64_4735.

Pyruvate oxidation, pyruvate => acetyl-CoA (module M00307, complete in this genome):
1) Pyruvate + Thiamin diphosphate => 2-(alpha-Hydroxyethyl)thiamine diphosphate. Pyruvate + Thiamin diphosphate <=> 2-(alpha-Hydroxyethyl)thiamine diphosphate + CO2 (R00014, EC 1.2.4.1). Catalysed by pyruvate dehydrogenase E1 component: VO64_0999, VO64_3540.
2) 2-(alpha-Hydroxyethyl)thiamine diphosphate + Enzyme N6-(lipoyl)lysine <=> [Dihydrolipoyllysine-residue acetyltransferase] S-acetyldihydrolipoyllysine + Thiamin diphosphate (R03270, EC 1.2.4.1). Catalysed by pyruvate dehydrogenase E1 component: VO64_0999, VO64_3540.
3) [Dihydrolipoyllysine-residue acetyltransferase] S-acetyldihydrolipoyllysine <=> Acetyl-CoA + Enzyme N6-(dihydrolipoyl)lysine. Acetyl-CoA + Enzyme N6-(dihydrolipoyl)lysine <=> CoA + [Dihydrolipoyllysine-residue acetyltransferase] S-acetyldihydrolipoyllysine (R02569, EC 2.3.1.12). Catalysed by pyruvate dehydrogenase E2 component (dihydrolipoyllysine-residue acetyltransferase): VO64_0801, VO64_3539.
Alternative to steps 1-3: Pyruvate => Acetyl-CoA. Pyruvate + CoA + NAD+ <=> Acetyl-CoA + CO2 + NADH + H+ (R00209, EC 1.2.1.104). Catalysed by pyruvate dehydrogenase E1 component: VO64_0999, VO64_3540; dihydrolipoyl dehydrogenase: VO64_1048, VO64_1465; pyruvate dehydrogenase E2 component (dihydrolipoyllysine-residue acetyltransferase): VO64_0801, VO64_3539.
4) Enzyme N6-(dihydrolipoyl)lysine <=> Enzyme N6-(lipoyl)lysine. Reaction R07618 (VO64_1048, VO64_1465), as in step 6 of module M00009.

Further reactions:
Oxaloacetate => Phosphoenolpyruvate. ATP + Oxaloacetate <=> ADP + Phosphoenolpyruvate + CO2 (R00341, EC 4.1.1.49). Catalysed by phosphoenolpyruvate carboxykinase (ATP): VO64_3320.
Pyruvate => Oxaloacetate. ATP + Pyruvate + HCO3- <=> ADP + Orthophosphate + Oxaloacetate (R00344, EC 6.4.1.1). Catalysed by pyruvate carboxylase subunit A: VO64_2973; pyruvate carboxylase subunit B: VO64_2972.

Modules complete in this genome:
Citrate cycle, first carbon oxidation, oxaloacetate => 2-oxoglutarate (M00010)
Citrate cycle, second carbon oxidation, 2-oxoglutarate => oxaloacetate (M00011)
Gluconeogenesis, oxaloacetate => fructose-6P (M00003)
Citrate cycle (TCA cycle, Krebs cycle) (M00009)
Pyruvate oxidation, pyruvate => acetyl-CoA (M00307)
Methylcitrate cycle (M00982)
